One subsystem of EMBL GEMs Desemzia incerta DSM 20581, a genome-scale metabolic model of Desemzia incerta DSM 20581: 5 reactions and 4 genes.
The model file names no subsystems; reactions are grouped by the subsystem or pathway that their identifiers have in BiGG, VMH, KEGG or MetaCyc, so a group may be only a fragment of its pathway.

reaction | equation | compartment | EC | gene rule | PMID
DCMP deaminase | DCMP + H+ + H2O <=> DUMP + Ammonium | cytosol | 3.5.4.12 | WP_092481170.1 | -
Pyrimidine-nucleoside phosphorylase (cytosine) | Cytosine + Alpha-D-Ribose 1-phosphate => Cytidine + Phosphate | cytosol | 2.4.2.2 | WP_092479272.1 | -
ITP:cytidine 5'-phosphotransferase | Cytidine + ITP => CMP + H+ + IDP | cytosol | 2.7.1.48 | WP_092481164.1 | -
Pyruvate kinase(5) | H+ + IDP + Phosphoenolpyruvate => ITP + Pyruvate | cytosol | 2.7.1.40 | WP_092479474.1 | -
Uridine kinase (ITP:Uridine) | ITP + Uridine => H+ + IDP + UMP | cytosol | 2.7.1.48 | WP_092481164.1 | -

Genes: WP_092481170.1, WP_092481164.1, WP_092479474.1, WP_092479272.1

Subsystem: Pyrimidine metabolism